Regulon: Pbr035643.1 targets
Species: Pyrus bretschneideri
Database: PlantRegMap
Method: promoter motif matches that lie in conserved elements or pass the FunTFBS conservation filter

Targets with a functional binding site (FunTFBS) (9):
Pbr000168.1, Pbr006946.1, Pbr010028.1, Pbr011914.1, Pbr019084.1, Pbr019693.1, Pbr023784.2, Pbr024592.1, Pbr028906.1

Targets with a motif in a conserved element (28):
Pbr000957.1 Pbr001846.1 Pbr005674.1 Pbr006397.1 Pbr006849.1 Pbr013224.1 Pbr015675.1 Pbr016130.1 Pbr017422.1 Pbr017786.1 Pbr018987.1 Pbr020646.1 Pbr020911.1 Pbr023794.1 Pbr023805.1 Pbr024016.1 Pbr026045.1 Pbr026526.1 Pbr028473.1 Pbr029363.1 Pbr030819.1 Pbr032689.1 Pbr032960.1 Pbr035526.1 Pbr042160.2
Pbr042685.1 Pbr042805.1 Pbr042854.1
